Protoporphyrin-IX biosynthesis in Oscillochloris trichoides DG-6

Class: Porphyrin-containing compound metabolism. Proteins placed by automatic annotation (unreviewed entries).

Sub-pathway: 5-aminolevulinate from L-glutamyl-tRNA(Glu)
Step 1 of 2: glutamyl-tRNA reductase (EC 1.2.1.70). Genes: hemA (OSCT_1357, E1IDF6)
  (S)-4-amino-5-oxopentanoate + tRNA(Glu) + NADP(+) = L-glutamyl-tRNA(Glu) + NADPH + H(+) [RHEA:12344]
Step 2 of 2: glutamate-1-semialdehyde 2,1-aminomutase (EC 5.4.3.8). Genes: hemL (OSCT_1362, E1IDG1)
  (S)-4-amino-5-oxopentanoate = 5-aminolevulinate [RHEA:14265]

Sub-pathway: coproporphyrinogen-III from 5-aminolevulinate
Step 1 of 4: porphobilinogen synthase (EC 4.2.1.24). Genes: OSCT_1360 (E1IDF9)
  2 5-aminolevulinate = porphobilinogen + 2 H2O + H(+) [RHEA:24064]
Step 3 of 4: uroporphyrinogen-III synthase (EC 4.2.1.75). Genes: OSCT_1359 (E1IDF8)
  hydroxymethylbilane = uroporphyrinogen III + H2O [RHEA:18965]

Sub-pathway: protoporphyrinogen-IX from coproporphyrinogen-III (AdoMet route)
Step 1 of 1: coproporphyrinogen dehydrogenase (EC 1.3.98.3). Genes: OSCT_0104 (E1I9V3)
  coproporphyrinogen III + 2 S-adenosyl-L-methionine = protoporphyrinogen IX + 2 5'-deoxyadenosine + 2 L-methionine + 2 CO2 [RHEA:15425]

Not placed at a step:
Other members. Genes: OSCT_1361 (E1IDG0)
